Organism: Oryza sativa Japonica Group
Source: MapMan bin assignment (MapMan store resource 541)

Genes assigned to this bin (1):
- LOC4335638 (SWI/SNF complex component SNF12 homolog)

MapMan bin: Chromatin organisation > nucleosome remodeling > SWI/SNF chromatin remodeling complexes > core modules > component SWP73
Identifier: 12.4.1.1.3
Parent bin: Chromatin organisation > nucleosome remodeling > SWI/SNF chromatin remodeling complexes > core modules
